L-arginine biosynthesis in Streptomyces glebosus

Class: Amino-acid biosynthesis. Proteins placed by automatic annotation (unreviewed entries).

Sub-pathway: N(2)-acetyl-L-ornithine from L-glutamate
Step 1 of 4: amino-acid N-acetyltransferase (EC 2.3.1.1); glutamate N-acetyltransferase (EC 2.3.1.35). Genes: argJ (Sgleb_62350, A0A640T4F8)
  L-glutamate + acetyl-CoA = N-acetyl-L-glutamate + CoA + H(+) [RHEA:24292]
  N(2)-acetyl-L-ornithine + L-glutamate = N-acetyl-L-glutamate + L-ornithine [RHEA:15349]
Step 2 of 4: acetylglutamate kinase (EC 2.7.2.8). Genes: argB (Sgleb_62360, A0A640T394)
  N-acetyl-L-glutamate + ATP = N-acetyl-L-glutamyl 5-phosphate + ADP [RHEA:14629]
Step 3 of 4: N-acetyl-gamma-glutamyl-phosphate reductase (EC 1.2.1.38). Genes: argC (Sgleb_62340, A0A640T351)
  N-acetyl-L-glutamate 5-semialdehyde + phosphate + NADP(+) = N-acetyl-L-glutamyl 5-phosphate + NADPH + H(+) [RHEA:21588]
Step 4 of 4: acetylornithine transaminase (EC 2.6.1.11). Genes: argD (Sgleb_62370, A0A640T4R5)
  N(2)-acetyl-L-ornithine + 2-oxoglutarate = N-acetyl-L-glutamate 5-semialdehyde + L-glutamate [RHEA:18049]

Sub-pathway: carbamoyl phosphate from bicarbonate
Step 1 of 1: carbamoyl-phosphate synthase (glutamine-hydrolyzing) (EC 6.3.5.5). Genes: carA (Sgleb_63310, A0A640T502)
  hydrogencarbonate + L-glutamine + 2 ATP + H2O = carbamoyl phosphate + L-glutamate + 2 ADP + phosphate + 2 H(+) [RHEA:18633]
  L-glutamine + H2O = L-glutamate + NH4(+) [RHEA:15889]
Step 1 of 1: carbamoyl-phosphate synthase (glutamine-hydrolyzing) (EC 6.3.5.5); carbamoyl-phosphate synthase (ammonia) (EC 6.3.4.16). Genes: carB (Sgleb_63320, A0A640T9E2)
  hydrogencarbonate + L-glutamine + 2 ATP + H2O = carbamoyl phosphate + L-glutamate + 2 ADP + phosphate + 2 H(+) [RHEA:18633]
  hydrogencarbonate + NH4(+) + 2 ATP = carbamoyl phosphate + 2 ADP + phosphate + 2 H(+) [RHEA:18029]

Sub-pathway: L-arginine from L-ornithine and carbamoyl phosphate
Step 2 of 3: argininosuccinate synthase (EC 6.3.4.5). Genes: argG (Sgleb_62420, A0A640T956)
  L-citrulline + L-aspartate + ATP = 2-(N(omega)-L-arginino)succinate + AMP + diphosphate + H(+) [RHEA:10932]
Step 3 of 3: argininosuccinate lyase (EC 4.3.2.1). Genes: argH (Sgleb_62430, A0A640T7F0)
  2-(N(omega)-L-arginino)succinate = fumarate + L-arginine [RHEA:24020]

Not placed at a step:
Other members. Genes: argR (Sgleb_62380, A0A640T6P1)
